Organism: Homo sapiens
Evidence: text mining, prediction, high-throughput screens or automatic expansion of pathway diagrams; not curated as such by hand

Text-mined or predicted regulation:
EWSR1 (RNA-binding protein EWS) induces transcription of [this gene product] [ExTRI; PMID 21217773]
FLI1 (Friend leukemia integration 1 transcription factor) induces transcription of [this gene product] [ExTRI; PMID 21217773]
Transcription factors without a cited paper, each regulates transcription of [this gene product]: CTCF, GATA2, STAT3 [ENCODE]

Target: hsa-miR-145
Identifier: MIMAT0000437